Lipoprotein biosynthesis (signal peptide cleavage) in Corynebacterium qintianiae

Class: Protein modification. Proteins placed by automatic annotation (unreviewed entries).

Other members. Genes: lspA (G7Y29_07205, A0A7T0KMA3)
